Gut microbiome atlas model msp_1238: Steroid hormone biosynthesis
Organism: unclassified Oscillibacter (metagenomic species pangenome msp_1238)
10 reactions.
The model file names no subsystems; reactions are grouped by the subsystem or pathway that their identifiers have in BiGG, VMH, KEGG or MetaCyc, so a group may be only a fragment of its pathway.

- NADH + H+ + Androstenedione => NAD + Testosterone in the cytosol. Testosterone:NAD+ oxidoreductase (EC 1.1.1.51, 1.1.1.63, 1.1.1.239), no gene assigned.
- NADPH + H+ + Androstenedione => NADP + Testosterone in the cytosol. Testosterone:NADP+ 17-oxidoreductase (EC 1.1.1.51, 1.1.1.64), no gene assigned.
- NADH + H+ + Estrone => NAD + Estradiol in the cytosol. Estradiol-17beta:NAD+ 17-oxidoreductase (EC 1.1.1.51, 1.1.1.62), no gene assigned.
- NADPH + H+ + Estrone => NADP + Estradiol in the cytosol. Estradiol-17beta:NADP+ 17-oxidoreductase (EC 1.1.1.51, 1.1.1.62), no gene assigned.
- NADH + H+ + DHA => NAD + Androstenediol in the cytosol. Androst-5-ene-3beta,17beta-diol:NAD+ oxidoreductase (EC 1.1.1.51), no gene assigned.
- NADPH + H+ + DHA => NADP + Androstenediol in the cytosol. Androst-5-ene-3beta,17beta-diol:NADP+ oxidoreductase (EC 1.1.1.51), no gene assigned.
- NADH + H+ + Urocortisone => NAD + Cortolone in the cytosol. Cortolone:NAD+ oxidoreductase (EC 1.1.1.53), no gene assigned.
- NADH + H+ + Urocortisol => NAD + Cortol in the cytosol. Cortol:NAD+ oxidoreductase (EC 1.1.1.53), no gene assigned.
- NADH + H+ + 5beta-Pregnane-3alpha,21-diol-11,20-dione => NAD + 3alpha,20alpha,21-Trihydroxy-5beta-pregnane-11-one in the cytosol. 3alpha,20alpha,21-Trihydroxy-5beta-pregnane-11-one:NAD+ (EC 1.1.1.53), no gene assigned.
- NADH + H+ + 3alpha-Hydroxy-5beta-pregnane-20-one => NAD + Diol in the cytosol. Pregnanediol:NAD+ oxidoreductase (EC 1.1.1.53), no gene assigned.